EMBL GEMs Nocardiopsis sinuspersici UTMC102: genome-scale metabolic model of Nocardiopsis sinuspersici UTMC102
Built automatically with CarveMe from the RefSeq genome (Machado et al. 2018, PMID 30192979).

The model has 1644 reactions, 1155 metabolites and 940 genes. Metabolites by compartment: cytosol 804, extracellular space 191, periplasm 160.
The model file names no subsystems; reactions are grouped by the subsystem or pathway that their identifiers have in BiGG, VMH, KEGG or MetaCyc, so a group may be only a fragment of its pathway.

Subsystems (reactions, genes):
- Exchange and demand reactions: 190, 0
- Cofactor and Prosthetic Group Biosynthesis: 118, 116
- Transport, Inner Membrane: 117, 75
- Nucleotide Salvage Pathway: 102, 69
- Cell Envelope Biosynthesis: 102, 44
- Transport: 96, 106
- Alternate Carbon Metabolism: 84, 83
- Transport, Outer Membrane Porin: 67, 3
- Glycerophospholipid metabolism: 67, 21
- Membrane Lipid Metabolism: 51, 23
- Transport, extracellular: 40, 26
- Arginine and proline metabolism: 28, 35
- Inorganic Ion Transport and Metabolism: 24, 21
- Murein Recycling: 23, 13
- Purine and Pyrimidine Biosynthesis: 21, 28
- Reactions with no subsystem: 20, 10
- Methionine Metabolism: 19, 16
- Glycolysis / Gluconeogenesis: 19, 28
- Tyrosine, Tryptophan, and Phenylalanine Metabolism: 19, 22
- Valine, leucine, and isoleucine metabolism: 18, 20
- Histidine metabolism: 16, 20
- Oxidative Phosphorylation: 16, 30
- Carbohydrates and related molecules: 15, 9
- Threonine and Lysine Metabolism: 13, 17
- Pentose phosphate pathway: 12, 14
- Citric Acid Cycle: 11, 15
- Folate Metabolism: 11, 13
- Transport, Outer Membrane: 10, 2
- Murein Biosynthesis: 10, 4
- Amino Acid Metabolism: 9, 9
- Glycine and Serine Metabolism: 9, 12
- Membrane Metabolism: 9, 2
- PHAs Metabolism: 8, 1
- Pyruvate metabolism: 8, 8
- Cysteine Metabolism: 8, 15
- 4 hydroxyphenylacetate catabolism: 7, 5
- Aromatic Compound degradation: 7, 7
- Amino acids and related molecules: 7, 6
- Nitrogen metabolism: 7, 9
- Anaplerotic Reactions: 7, 7
- Aromatic Compounds Degradation, B Ketoadipate pathway: 6, 6
- Lysine metabolism: 6, 6
- Xylan Metabolism: 6, 3
- Nucleotides and nucleic acids: 5, 1
- Lipids: 5, 3
- Alanine and Aspartate Metabolism: 5, 8
- Valine, leucine and isoleucine degradation: 5, 2
- Fatty Acid Metabolism: 5, 1
- Central Metabolism: 5, 9
- Glucan Metabolism: 5, 4
- Pentose and glucuronate interconversions: 4, 3
- Vitamins and Cofactor Biosynthesis: 4, 4
- TCA cycle: 4, 5
- Sulfur metabolism: 4, 3
- Methylglyoxal Metabolism: 4, 6
- Polyprenyl Metabolism: 4, 1
- Energy Metabolism: 4, 5
- Galactose metabolism: 4, 2
- Glutamate metabolism: 4, 5
- Lipopolysaccharide Biosynthesis / Recycling: 4, 0
- Glycolysis: 3, 2
- Aromatic Acid Breakdown: 3, 2
- Tyrosine metabolism: 3, 1
- Fatty Acid Degradation: 3, 4
- Propanoate metabolism: 3, 7
- Nucleotide Metabolism: 3, 3
- Glycerolipid metabolism: 3, 6
- Redox Metabolism: 3, 5
- Purine metabolism: 3, 3
- Cellulose Metabolism: 3, 1
- Pyrimidine metabolism: 3, 2
- Fatty acid activation: 3, 3
- Fructose and mannose metabolism: 3, 4
- Phosphate and sulfur: 3, 1
- Membrane bioenergetics: 3, 4
- Glyoxylate and dicarboxylate metabolism: 3, 9
- Glycine, serine, alanine, and threonine metabolism: 3, 2
- Mannan Metabolism: 3, 1
- Nucleotides: 2, 3
- Purine synthesis: 2, 1
- Thiamine metabolism: 2, 2
- Glycine, serine and threonine metabolism: 2, 2
- Starch and sucrose metabolism: 2, 4
- Butanoate metabolism: 2, 4
- Other Amino Acid Metabolism: 2, 2
- Secondary transporters: 2, 0
- Riboflavin metabolism: 2, 1
- Respiratory chain: 2, 3
- Glyoxylate Metabolism: 2, 2
- Putative Transporters: 2, 1
- Channel-type facilitator: 2, 5
- Laminarine Metabolism: 2, 3
- Sugar Metabolism: 2, 2
- NAD Metabolism: 2, 1
- Biomass and maintenance functions: 2, 4
- Gluconeogenesis: 2, 3
- Cofactor Metabolism: 2, 2
- Ubiquinone and other terpenoid-quinone biosynthesis: 1, 1
- Benzoate degradation: 1, 1
- Urea cycle and metabolism of amino groups: 1, 1
- Aminosugars metabolism: 1, 1
- IMP Biosynthesis: 1, 3
- Ubiquinone Biosynthesis: 1, 1
- Coenzymes and prosthetic groups: 1, 1
- Alternate Carbon and Nitrogen source, Amines and Polyamines Metabolism: 1, 1
- Folate biosynthesis: 1, 0
- UTP/CTP de novo Synthesis: 1, 1
- Phenylacetyl-CoA pathway: 1, 3
- Fatty acid synthesis: 1, 0
- Methane metabolism: 1, 2
- Wood Ljungadhl Pathway: 1, 1
- One carbon pool by folate: 1, 1
- Glutathione metabolism: 1, 1
- Terpenoid backbone biosynthesis: 1, 1
- Inositol phosphate metabolism: 1, 2
- 1 2 Propanediol Catabolism: 1, 1
- Inositol Metabolism: 1, 1
- Nicotinate and nicotinamide metabolism: 1, 1
- Other: 1, 0
- Phenylalanine metabolism: 1, 5
- Respiration: 1, 1
- CoA Biosynthesis: 1, 1
- Vitamin B6 metabolism: 1, 2
- Pyridoxine Metabolism: 1, 1
- ATP-driven transport: 1, 3
- Alternate Carbon source: 1, 0
- Oxidoreduction of electron transfer metabolites: 1, 1
- SUCC transport: 1, 1
- Lipopolysaccharide biosynthesis: 1, 1
- Cofactor and Prosthetic Group Metabolism: 1, 4
- Tryptophan metabolism: 1, 3

Biomass reaction Biomass reaction: 0.000215957 10-Formyltetrahydrofolate + 0.497466 L-Alanine + 0.000215957 S-Adenosyl-L-methionine + 0.286451 L-Arginine + 0.233442 L-Asparagine + 0.233442 L-Aspartate + 52.4155 ATP + 0.00504062 Calcium + 0.00504062 Chloride + 0.000557809 Coenzyme A + 9.68419e-05 Co2+ + 0.129292 CTP + 0.000686609 Cu2+ + 0.0886878 L-Cysteine + 0.0253397 DATP + 0.0261638 DCTP + 0.0261638 DGTP + 0.0253397 DTTP + 0.000215957 Flavin adenine dinucleotide oxidized + 0.00650293 Fe2+ + 0.00756142 Fe3+ + 0.254849 L-Glutamine + 0.254849 L-Glutamate + 0.59329 Glycine + 0.208303 GTP + 47.0666 H2O + 0.0917461 L-Histidine + 0.281354 L-Isoleucine + 0.189029 Potassium + 0.436303 L-Leucine + 0.332324 L-Lysine + 0.148832 L-Methionine + 0.00840103 Magnesium + 0.000215957 5,10-Methylenetetrahydrofolate + 0.000669178 Mn2+ + 9.68419e-05 Menaquinol 8 + 0.00177318 Nicotinamide adenine dinucleotide + 0.000432883 Nicotinamide adenine dinucleotide phosphate + 0.179414 L-Phenylalanine + 0.214074 L-Proline + 0.000215957 Pyridoxal 5'-phosphate + 0.000215957 Riboflavin + 0.208977 L-Serine + 0.004201 Sulfate + 0.000215957 5,6,7,8-Tetrahydrofolate + 0.000215957 Thiamine diphosphate + 0.245675 L-Threonine + 0.0550478 L-Tryptophan + 0.133541 L-Tyrosine + 0.0968419 Undecaprenyl-diphospho-N-acetylmuramoyl-(N-acetylglucosamine)-L-ala-D-glu-meso-2,6-diaminopimeloyl-D-ala-D-ala + 0.139553 UTP + 0.409798 L-Valine + 0.000330231 Zinc => 52.2462 ADP + 52.2462 H+ + 52.242 Phosphate + 0.749462 Diphosphate